Organism: Pseudomonas leptonychotis. Proteins placed by automatic annotation (unreviewed entries).

Member: cellulose synthase (UDP-forming) (EC 2.4.1.12). Genes: D8779_18040 (A0A4T1ZWS3)
  [(1->4)-beta-D-glucosyl](n) + UDP-alpha-D-glucose = [(1->4)-beta-D-glucosyl](n+1) + UDP + H(+) [RHEA:19929]
Other members. Genes: D8779_18045 (A0A4T1ZUF5), D8779_18055 (A0A4V4R9B0)

Pathway: bacterial cellulose biosynthesis (glycan metabolism) in Pseudomonas leptonychotis.
